A KEGG organism pathway
Organism: Tenuifilum thalassicum (Prokaryotes > Bacteria > Bacteroidota > Tenuifilum)
Genes are placed on KEGG's reference pathway by orthology. The organism may not use every step.

## Genes
  recJ (FHG85_01025): single-stranded-DNA-specific exonuclease RecJ [K07462; EC 3.1.-.-]
  FHG85_11125: single-stranded DNA-binding protein [K03111]
  FHG85_05895: DNA replication/repair protein RecF [K03629]
  recO (FHG85_12470): DNA repair protein RecO [K03584]
  recR (FHG85_09460): recombination protein RecR [K06187]
  recA (FHG85_10770): recombinase RecA [K03553]
  polA (FHG85_12585): DNA polymerase I [K02335; EC 2.7.7.7]
  ruvA (FHG85_01910): Holliday junction branch migration protein RuvA [K03550]
  ruvB (FHG85_00050): Holliday junction branch migration DNA helicase RuvB [K03551; EC 5.6.2.4]
  ruvC (FHG85_11720): crossover junction endodeoxyribonuclease RuvC [K01159; EC 3.1.21.10]
  recG (FHG85_09415): ATP-dependent DNA helicase RecG [K03655; EC 5.6.2.4]
  dnaE (FHG85_08620): DNA polymerase III subunit alpha [K02337; EC 2.7.7.7]
  dnaN (FHG85_07825): DNA polymerase III subunit beta [K02338; EC 2.7.7.7]
  FHG85_07275: DNA polymerase III subunit gamma/tau [K02343; EC 2.7.7.7]
  holA (FHG85_03440): DNA polymerase III subunit delta [K02340; EC 2.7.7.7]
  holB (FHG85_00840): DNA polymerase III subunit delta' [K02341; EC 2.7.7.7]
  FHG85_12560: 3'-5' exonuclease [K02342; EC 2.7.7.7]
  FHG85_07820: 3'-5' exonuclease [K02342; EC 2.7.7.7]
  priA (FHG85_01535): primosomal protein N' [K04066; EC 5.6.2.4]

This pathway is Homologous recombination - Tenuifilum thalassicum.
KEGG pathway ttz03440
Class: Genetic Information Processing > Replication and repair
